# Cellular respiration > glycolysis > cytosolic glycolysis > pyruvate kinase

Organism: Lotus japonicus
Source: MapMan bin assignment (PLAZA 5.0)

Genes assigned to this bin (3):
- Lj4g0002840
- Lj4g0022027
- Lj2g0024070

Identifier: 2.1.1.8
Parent bin: Cellular respiration > glycolysis > cytosolic glycolysis
